Pathway: Ascorbate and aldarate metabolism - Brenneria goodwinii
KEGG pathway bgj00053
Organism: Brenneria goodwinii (Prokaryotes > Bacteria > Enterobacteria > Brenneria)
Projected from a reference pathway through KEGG orthologs, so not all of it need apply to this organism.
Only part of this genome's gene assignments is listed here.
Class: Metabolism > Carbohydrate metabolism

Ascorbate degradation, ascorbate => D-xylulose-5P (module M00550, complete in this genome)
1. Ascorbate => L-Ascorbate 6-phosphate. Protein N(pi)-phospho-L-histidine + Ascorbate <=> Protein histidine + L-Ascorbate 6-phosphate (R07671, EC 2.7.1.194). Catalysed by ascorbate PTS system EIIA or EIIAB component: cmtB (AWC36_03145), AWC36_20520, AWC36_21695; ascorbate PTS system EIIB component: AWC36_03140, AWC36_20525, AWC36_21710; ascorbate PTS system EIIC component: AWC36_03135, AWC36_20530, AWC36_21705.
2. L-Ascorbate 6-phosphate => 3-Dehydro-L-gulonate 6-phosphate. L-Ascorbate 6-phosphate + H2O <=> 3-Dehydro-L-gulonate 6-phosphate (R07677, EC 3.1.1.-). Catalysed by L-ascorbate 6-phosphate lactonase: AWC36_20535.
3. 3-Dehydro-L-gulonate 6-phosphate => L-Xylulose 5-phosphate. 3-Dehydro-L-gulonate 6-phosphate + H+ <=> L-Xylulose 5-phosphate + CO2 (R07125, EC 4.1.1.85). Catalysed by 3-dehydro-L-gulonate-6-phosphate decarboxylase: sgbH (AWC36_17740), ulaD (AWC36_20515).
4. L-Xylulose 5-phosphate => L-Ribulose 5-phosphate. L-Ribulose 5-phosphate <=> L-Xylulose 5-phosphate (R03244, EC 5.1.3.22). Catalysed by L-ribulose-5-phosphate 3-epimerase: AWC36_17745, AWC36_20510.
5. L-Ribulose 5-phosphate <=> D-Xylulose 5-phosphate (R05850, EC 5.1.3.4). Catalysed by L-ribulose-5-phosphate 4-epimerase: araD (AWC36_06610), araD (AWC36_17750), araD (AWC36_20505).

Further reactions
  UDP-glucose => UDP-glucuronate. UDP-glucose + H2O + 2 NAD+ <=> UDP-glucuronate + 2 NADH + 2 H+ (R00286, EC 1.1.1.22). Catalysed by UDPglucose 6-dehydrogenase: AWC36_09720, AWC36_13830.
  D-Glucarate <=> 5-Dehydro-4-deoxy-D-glucarate. D-Glucarate <=> 5-Dehydro-4-deoxy-D-glucarate + H2O (R02752, EC 4.2.1.40). Catalysed by glucarate dehydratase: gudD (AWC36_05970).
  5-Dehydro-4-deoxy-D-glucarate <=> 2-Hydroxy-3-oxopropanoate + Pyruvate. 5-Dehydro-4-deoxy-D-glucarate <=> Pyruvate + 2-Hydroxy-3-oxopropanoate (R02754, EC 4.1.2.20). Catalysed by 2-dehydro-3-deoxyglucarate aldolase: AWC36_00590, AWC36_05965.
  2-Hydroxy-3-oxopropanoate + Pyruvate <=> 2-Dehydro-3-deoxy-D-glucarate (R03277, EC 4.1.2.20). Catalysed by 2-dehydro-3-deoxyglucarate aldolase: AWC36_00590, AWC36_05965.
  D-Glucarate <=> 2-Dehydro-3-deoxy-D-glucarate. D-Glucarate <=> 2-Dehydro-3-deoxy-D-glucarate + H2O (R08056, EC 4.2.1.40). Catalysed by glucarate dehydratase: gudD.
  3-Dehydro-L-gulonate <=> (4R,5S)-4,5,6-Trihydroxy-2,3-dioxohexanoate. 3-Dehydro-L-gulonate + NAD+ <=> (4R,5S)-4,5,6-Trihydroxy-2,3-dioxohexanoate + NADH + H+ (R02637, EC 1.1.1.130). Catalysed by 3-dehydro-L-gulonate 2-dehydrogenase: AWC36_17715.
  3-Dehydro-L-gulonate <=> (4R,5S)-4,5,6-Trihydroxy-2,3-dioxohexanoate. 3-Dehydro-L-gulonate + NADP+ <=> (4R,5S)-4,5,6-Trihydroxy-2,3-dioxohexanoate + NADPH + H+ (R02639, EC 1.1.1.130). Catalysed by 3-dehydro-L-gulonate 2-dehydrogenase: AWC36_17715.
  D-Galactarate <=> 5-Dehydro-4-deoxy-D-glucarate. D-Galactarate <=> 5-Dehydro-4-deoxy-D-glucarate + H2O (R05608, EC 4.2.1.42). Catalysed by galactarate dehydratase: garD (AWC36_00580).
  3-Dehydro-L-gulonate => 3-Dehydro-L-gulonate 6-phosphate. 3-Dehydro-L-gulonate + ATP <=> 3-Dehydro-L-gulonate 6-phosphate + ADP (R07127, EC 2.7.1.53). Catalysed by L-xylulokinase: AWC36_17735, AWC36_18890.

Modules complete in this genome
  Ascorbate degradation, ascorbate => D-xylulose-5P (M00550)
